Methionine biosynthesis II

Organism: Chlamydomonas reinhardtii
Source: Plant Reactome R-CRE-1119400; GO: L-methionine biosynthetic process (GO:0071265)

Inferred computationally, by protein orthology, from the curated rice pathway; names of forms and residue numbers follow that pathway's proteins.

Part of: Amino acid biosynthesis

Steps, following the curated links (steps without a link are placed after those that make their inputs):

(1) cystathionine beta-lyase
Reaction: H2O + CYSTA → L-homocysteine + NH3 + PYR
Location: plastid stroma
Catalyst: CHLRE_16g669550v5
Where:
  CYSTA = cystathionine
  PYR = pyruvate
Leads to: step 2

(2) 5-methyltetrahydropteroyltriglutamate--homocysteine S-methyltransferase
Reaction: LHCYS + 5-methyltetrahydropteroyltri-L-glutamate → L-Met + tetrahydropteroyltri-L-glutamate
Location: cytosol
Catalyst: CHLRE_03g180750v5, 5-methyltetrahydropteroyltriglutamate-homocysteine S-methyltransferase activity (EC 2.1.1.14)
Where:
  LHCYS = L-homocysteine
  5-methyltetrahydropteroyltri-L-glutamate = 5-methyltetrahydropteroyltri-L-glutamic acid
  L-Met = L-methionine zwitterion
  tetrahydropteroyltri-L-glutamate = tetrahydropteroyltri-L-glutamic acid
Follows, from another pathway: Adenosylhomocysteinase (in S-adenosyl-L-methionine cycle)
Leads on, in another pathway, to: Methionine adenosyltransferase (in Methionine salvage pathway)

(3) homoserine kinase
Reaction: homoserine + ATP → O-phospho-L-homoserine + ADP
Location: plastid stroma
Catalyst: Homologues of GHMP kinases ATP-binding protein (LOC_OS02G58510.1) [cytosol], homoserine kinase activity (EC 2.7.1.39)
Where:
  homoserine = L-homoserine
  Homologues of GHMP kinases ATP-binding protein (LOC_OS02G58510.1) = any of CHLRE_02g082200v5, CHLRE_02g082250v5
Follows, from another pathway: homoserine dehydrogenase (in Homoserine biosynthesis)
Leads on, in another pathway, to: threonine synthase (in Threonine biosynthesis from homoserine)

Participating genes (4): CHLRE_02g082200v5, CHLRE_02g082250v5, CHLRE_03g180750v5, CHLRE_16g669550v5